Organism: Dubosiella newyorkensis. Proteins placed by automatic annotation (unreviewed entries).

Sub-pathway: IMP from hypoxanthine
Step 1 of 1: hypoxanthine phosphoribosyltransferase (EC 2.4.2.8). Genes: BO225_02145 (A0A1U7NQ51)
  GMP + diphosphate = guanine + 5-phospho-alpha-D-ribose 1-diphosphate [RHEA:25424]
  IMP + diphosphate = hypoxanthine + 5-phospho-alpha-D-ribose 1-diphosphate [RHEA:17973]

Pathway: IMP biosynthesis via salvage pathway (purine metabolism) in Dubosiella newyorkensis.
